# RNA polymerase - Methylosinus trichosporium
KEGG pathway mtw03020
Organism: Methylosinus trichosporium (Prokaryotes > Bacteria > Alphaproteobacteria > Methylosinus)
Genes are placed on KEGG's reference pathway by orthology. The organism may not use every step.
Class: Genetic Information Processing > Transcription

[Genes]
- rpoB (CQW49_17275): DNA-directed RNA polymerase subunit beta [K03043; EC 2.7.7.6]
- rpoC (CQW49_17280): DNA-directed RNA polymerase subunit beta' [K03046; EC 2.7.7.6]
- CQW49_12535: DNA-directed RNA polymerase subunit alpha [K03040; EC 2.7.7.6]
- CQW49_13420: DNA-directed RNA polymerase subunit omega [K03060; EC 2.7.7.6]
